Type V secretion system in Rhizobacter gummiphilus NS21

Genome GCF_002116905.1 (Betaproteobacteria); 2 of 4 orthologous groups present.

- FhaC, Two-partner (type Vb) secretion system  protein, HlyB/FhaC/ShlB/HecB family (COG2831): A4W93_RS12755 (WP_157782151.1, 522 aa)
- TamB, Autotransporter translocation and assembly protein TamB (COG2911): A4W93_RS07680 (WP_085750058.1, 1412 aa)
Not found in this genome: Hia (COG5295), EstA (COG5571)
